Organism: Pseudazoarcus pumilus. Proteins placed by automatic annotation (unreviewed entries).

Member: cytochrome-c oxidase (EC 7.1.1.9). Genes: ctaD (C0099_06220, A0A2I6S5N2), ccoN (C0099_10740, A0A2I6S7W1)
  4 Fe(II)-[cytochrome c] + O2 + 8 H(+)(in) = 4 Fe(III)-[cytochrome c] + 2 H2O + 4 H(+)(out) [RHEA:11436]
Other members. Genes: ccoP (C0099_10725, A0A2I6S7W3)

Pathway: oxidative phosphorylation (energy metabolism) in Pseudazoarcus pumilus.
